Gluconeogenesis in Candidatus Phycorickettsia trachydisci

Class: Carbohydrate biosynthesis. Proteins placed by automatic annotation (unreviewed entries).

Member: triose-phosphate isomerase (EC 5.3.1.1). Genes: phytr_2970 (A0A2P1P7K9)
  D-glyceraldehyde 3-phosphate = dihydroxyacetone phosphate [RHEA:18585]
